Chorismate biosynthesis in Pedobacter chinensis

Class: Metabolic intermediate biosynthesis. Proteins placed by automatic annotation (unreviewed entries).

Sub-pathway: chorismate from D-erythrose 4-phosphate and phosphoenolpyruvate
Step 3 of 7: 3-dehydroquinate dehydratase (EC 4.2.1.10). Genes: aroQ (DU508_01495, A0A369PZJ4)
  3-dehydroquinate = 3-dehydroshikimate + H2O [RHEA:21096]
Step 5 of 7: shikimate kinase (EC 2.7.1.71). Genes: aroK (DU508_09735, A0A369PY53)
  shikimate + ATP = 3-phosphoshikimate + ADP + H(+) [RHEA:13121]
Step 6 of 7: 3-phosphoshikimate 1-carboxyvinyltransferase (EC 2.5.1.19). Genes: aroA (DU508_15930, A0A369Q0M5)
  3-phosphoshikimate + phosphoenolpyruvate = 5-O-(1-carboxyvinyl)-3-phosphoshikimate + phosphate [RHEA:21256]
Step 7 of 7: chorismate synthase (EC 4.2.3.5). Genes: aroC (DU508_15925, A0A369PYE8)
  5-O-(1-carboxyvinyl)-3-phosphoshikimate = chorismate + phosphate [RHEA:21020]
